Organism: Galdieria sulphuraria
Source: MapMan bin assignment (Mercator4 X4, Ensembl Plants 39)

Alpha subunit (1):
Gasu_44690

Beta2 subunit (1):
Gasu_55600

Epsilon subunit (1):
Gasu_13450

Cargo adaptor F-subcomplex (4):
- Gasu_12810 (uncharacterized protein)
- Gasu_30240 (coatomer protein complex, subunit zeta)
- Gasu_36000 (coatomer protein complex, subunit gamma)
- Gasu_47450 (coatomer protein complex, subunit beta)

MapMan bin: Vesicle trafficking > Coat protein I (COPI) coatomer machinery > coat protein complex
Identifier: 22.3.1
Parent bin: Vesicle trafficking > Coat protein I (COPI) coatomer machinery
Child terms with annotated genes: Vesicle trafficking > Coat protein I (COPI) coatomer machinery > coat protein complex > alpha subunit (1); Vesicle trafficking > Coat protein I (COPI) coatomer machinery > coat protein complex > beta2 subunit (1); Vesicle trafficking > Coat protein I (COPI) coatomer machinery > coat protein complex > epsilon subunit (1); Vesicle trafficking > Coat protein I (COPI) coatomer machinery > coat protein complex > cargo adaptor F-subcomplex (4)
